A KEGG organism pathway
Organism: Pseudonocardia alni (Prokaryotes > Bacteria > Actinomycetota > Pseudonocardia)
Projected from a reference pathway through KEGG orthologs, so not all of it need apply to this organism.
Only part of this genome's gene assignments is listed here.

[Reaction sequence 1 (genes listed for only part of it)]
1. Catechol => cis,cis-Muconate. Catechol + Oxygen <=> cis,cis-Muconate (R00817, EC 1.13.11.1). Catalysed by catechol 1,2-dioxygenase: PaSha_18700.
2. cis,cis-Muconate <=> (S)-5-Oxo-2,5-dihydrofuran-2-acetate. Reaction R06989.
3. (S)-5-Oxo-2,5-dihydrofuran-2-acetate <=> 2-Oxo-2,3-dihydrofuran-5-acetate (R06990, EC 5.3.3.4). Catalysed by muconolactone D-isomerase: PaSha_01110, catC (PaSha_18695).
4. 2-Oxo-2,3-dihydrofuran-5-acetate => 3-Oxoadipate. 2-Oxo-2,3-dihydrofuran-5-acetate + H2O <=> 3-Oxoadipate (R02991, EC 3.1.1.24). Catalysed by 3-oxoadipate enol-lactonase: pcaD (PaSha_09480), pcaD (PaSha_18710); 3-oxoadipate enol-lactonase / 4-carboxymuconolactone decarboxylase: pcaD (PaSha_17990).

[Further reactions]
- 3-Oxoadipyl-CoA => Succinyl-CoA + Acetyl-CoA. Succinyl-CoA + Acetyl-CoA <=> CoA + 3-Oxoadipyl-CoA (R00829, EC 2.3.1.16). Catalysed by acetyl-CoA acyltransferase: PaSha_21595, PaSha_28890.
- 3,4-Dihydroxybenzoate => 3-Carboxy-cis,cis-muconate. 3,4-Dihydroxybenzoate + Oxygen <=> 3-Carboxy-cis,cis-muconate (R01631, EC 1.13.11.3). Catalysed by protocatechuate 3,4-dioxygenase, alpha subunit: pcaG (PaSha_04710); protocatechuate 3,4-dioxygenase, beta subunit: pcaH (PaSha_04715).
- 2-Carboxy-2,5-dihydro-5-oxofuran-2-acetate <=> 2-Oxo-2,3-dihydrofuran-5-acetate. 2-Carboxy-2,5-dihydro-5-oxofuran-2-acetate <=> 2-Oxo-2,3-dihydrofuran-5-acetate + CO2 (R03470, EC 4.1.1.44). Catalysed by 3-oxoadipate enol-lactonase / 4-carboxymuconolactone decarboxylase: pcaD.
- 3-Oxopimeloyl-CoA => Glutaryl-CoA. 3-Oxopimeloyl-CoA + CoA <=> Glutaryl-CoA + Acetyl-CoA (R05586, EC 2.3.1.16). Catalysed by acetyl-CoA acyltransferase: PaSha_21595, PaSha_28890.
- Glutaryl-CoA => Crotonoyl-CoA. Glutaryl-CoA + Electron-transferring flavoprotein <=> Crotonoyl-CoA + Reduced electron-transferring flavoprotein + CO2 (R02488, EC 1.3.8.6). Catalysed by glutaryl-CoA dehydrogenase: PaSha_16215.
- Acetoacetyl-CoA => Acetyl-CoA. 2 Acetyl-CoA <=> CoA + Acetoacetyl-CoA (R00238, EC 2.3.1.16, 2.3.1.9). Catalysed by acetyl-CoA C-acetyltransferase: PaSha_16705; acetyl-CoA acyltransferase: PaSha_21595, PaSha_28890.

Name of this pathway: Benzoate degradation - Pseudonocardia alni
KEGG pathway palq00362
Class: Metabolism > Xenobiotics biodegradation and metabolism
